Steroid biosynthesis - Mycobacterium marseillense
KEGG pathway mmal00100
Organism: Mycobacterium marseillense (Prokaryotes > Bacteria > Actinomycetota > Mycobacterium)
Projected from a reference pathway through KEGG orthologs, so not all of it need apply to this organism.
Class: Metabolism > Lipid metabolism

Reactions:
Obtusifoliol => 4alpha-Methyl-5alpha-ergosta-8,14,24(28)-trien-3beta-ol. Obtusifoliol + 3 [Reduced NADPH---hemoprotein reductase] + 3 Oxygen <=> 4alpha-Methyl-5alpha-ergosta-8,14,24(28)-trien-3beta-ol + Formate + 3 [Oxidized NADPH---hemoprotein reductase] + 4 H2O (R05731, EC 1.14.14.154). Catalysed by sterol 14alpha-demethylase: CKJ54_02940.
Lanosterol => 4,4-Dimethyl-5alpha-cholesta-8,14,24-trien-3beta-ol. Lanosterol + 3 [Reduced NADPH---hemoprotein reductase] + 3 Oxygen <=> 4,4-Dimethyl-5alpha-cholesta-8,14,24-trien-3beta-ol + Formate + 3 [Oxidized NADPH---hemoprotein reductase] + 4 H2O (R05640, EC 1.14.14.154). Catalysed by sterol 14alpha-demethylase: CKJ54_02940.
Fecosterol <=> Episterol (R07497). Catalysed by C-8 sterol isomerase: CKJ54_13225.
Lanosterol => 4,4-Dimethyl-5alpha-cholesta-8,14,24-trien-3beta-ol. Lanosterol + 6 Reduced ferredoxin + 6 H+ + 3 Oxygen <=> 4,4-Dimethyl-5alpha-cholesta-8,14,24-trien-3beta-ol + Formate + 6 Oxidized ferredoxin + 4 H2O (R12323, EC 1.14.15.36). Catalysed by sterol 14alpha-demethylase: CKJ54_02940.
